Organism: Nanohaloarchaea archaeon SG9, genome GCA_001761425.1 (Euryarchaeota); 19 of 33 orthologous groups of one pathway present.

- Rpl7Ae, Ribosomal protein L7Ae (RNA K-turn-binding protein) (COG1358): AQV86_02290 (AOV94732.1, 125 aa)
- RPP1A, Ribosomal protein L12E/L44/L45/RPP1/RPP2 (COG2058): AQV86_01400 (AOV94564.1, 102 aa)
- RPL15A, Ribosomal protein L15E (COG1632): AQV86_05030 (AOV95252.1, 191 aa)
- RPL18A, Ribosomal protein L18E (COG1727): AQV86_05945 (AOV95427.1, 116 aa)
- RPL19A, Ribosomal protein L19E (COG2147): AQV86_00310 (AOV94352.1, 147 aa)
- RPL21A, Ribosomal protein L21E (COG2139): AQV86_04150 (AOV95087.1, 95 aa)
- Rpl32e, Ribosomal protein L32E (COG1717): AQV86_00315 (AOV94353.1, 115 aa)
- RPL43A, Ribosomal protein L37AE/L43A (COG1997): AQV86_03935 (AOV95047.1, 97 aa)
- RPL37A, Ribosomal protein L37E (COG2126): AQV86_04945 (AOV95235.1, 53 aa)
- RPL42A, Ribosomal protein L44E (COG1631): AQV86_02370 (AOV94747.1, 100 aa)
- RPS3A, Ribosomal protein S3AE (COG1890): AQV86_05410 (AOV95326.1, 184 aa)
- RPS4A, Ribosomal protein S4E (COG1471): AQV86_00340 (AOV94357.1, 221 aa)
- RPS6A, Ribosomal protein S6E (S10) (COG2125): AQV86_05265 (AOV95297.1, 123 aa)
- RPS8A, Ribosomal protein S8E (COG2007): AQV86_04955 (AOV95237.1, 125 aa)
- RPS17A, Ribosomal protein S17E (COG1383): AQV86_02915 (AOV94853.1, 64 aa)
- RPS19A, Ribosomal protein S19E (S16A) (COG2238): AQV86_02045 (AOV94684.1, 135 aa)
- RPS24A, Ribosomal protein S24E (COG2004): AQV86_05330 (AOV95310.1, 147 aa)
- RPS27ae, Ribosomal protein S27AE (COG1998): AQV86_05335 (AOV95311.1, 49 aa)
- RPS27A, Ribosomal protein S27E (COG2051): AQV86_02365 (AOV94746.1, 57 aa)
Not found in this genome: RPL13 (COG4352), RPL14A (COG2163), RPL20A (COG2157), RPL24A (COG2075), RPL30E (COG1911), RPL31A (COG2097), RPL34A (COG2174), Rpl35A (COG2451), RPL39 (COG2167), RPL40A (COG1552), RPS25 (COG4901), RPS26B (COG4830), RPS28A (COG2053), RPS30 (COG4919)

Pathway or system: Archaeal ribosomal proteins.
